(R)-noradrenaline biosynthesis in Podilymbus podiceps

Class: Catecholamine biosynthesis. Proteins placed by automatic annotation (unreviewed entries).

Sub-pathway: (R)-noradrenaline from dopamine
Step 1 of 1: dopamine beta-monooxygenase (EC 1.14.17.1). Genes: Dbh (PODPOD_R03692, A0A7L0T5S6)
  dopamine + 2 L-ascorbate + O2 = (R)-noradrenaline + 2 monodehydro-L-ascorbate radical + H2O [RHEA:19117]
